Cell wall organisation > sporopollenin > export > sporopollenin precursor exporter
Brachypodium distachyon, MapMan bin assignment (PLAZA 5.0)

Identifier: 21.8.2.1
Parent bin: Cell wall organisation > sporopollenin > export

Genes assigned to this bin (1):
- LOC100836009 (ABC transporter G family member 26)
